# Inositol phosphate metabolism - Formosa sediminum
KEGG pathway fop00562
Organism: Formosa sediminum (Prokaryotes > Bacteria > Bacteroidota > Formosa)
Derived from the reference map by orthology, which does not show that the pathway is active here.
Class: Metabolism > Carbohydrate metabolism

Reactions
Glycerone phosphate => D-Glyceraldehyde 3-phosphate. D-Glyceraldehyde 3-phosphate <=> Glycerone phosphate (R01015, EC 5.3.1.1). Catalysed by triosephosphate isomerase (TIM): FNB79_01155.
Phytic acid => D-myo-Inositol 1,2,4,5,6-pentakisphosphate. Phytic acid + H2O <=> D-myo-Inositol 1,2,4,5,6-pentakisphosphate + Orthophosphate (R03371, EC 3.1.3.8). Catalysed by 3-phytase: FNB79_05490.
